Galactose metabolism in Paraburkholderia acidisoli

Class: Carbohydrate metabolism. Proteins placed by automatic annotation (unreviewed entries).

Member: UDP-glucose 4-epimerase (EC 5.1.3.2). Genes: galE (FAZ98_03145, A0A7Z2GFF9)
  UDP-alpha-D-glucose = UDP-alpha-D-galactose [RHEA:22168]
